FoF1-type ATP synthase in Rhodoluna lacicola MWH-Ta8

Genome GCF_000699505.1 (Actinomycetota); 8 of 12 orthologous groups present.

- AtpA, FoF1-type ATP synthase, alpha subunit (COG0056; EC 7.1.2.2): RHOLA_RS02105 (WP_038502028.1, 543 aa)
  ATP + H2O + 4 H(+)(in) = ADP + phosphate + 5 H(+)(out)
- AtpD, FoF1-type ATP synthase, beta subunit (COG0055; EC 7.1.2.2): RHOLA_RS02115 (WP_038502030.1, 480 aa)
  ATP + H2O + 4 H(+)(in) = ADP + phosphate + 5 H(+)(out)
- AtpG, FoF1-type ATP synthase, gamma subunit (COG0224; EC 7.1.2.2): RHOLA_RS02110 (WP_038502029.1, 302 aa)
  ATP + H2O + 4 H(+)(in) = ADP + phosphate + 5 H(+)(out)
- AtpH, FoF1-type ATP synthase, delta subunit (COG0712; EC 7.1.2.2): RHOLA_RS02100 (WP_038502027.1, 267 aa)
  ATP + H2O + 4 H(+)(in) = ADP + phosphate + 5 H(+)(out)
- AtpC, FoF1-type ATP synthase, epsilon subunit (COG0355; EC 7.1.2.2): RHOLA_RS02120 (WP_038502032.1, 86 aa)
  ATP + H2O + 4 H(+)(in) = ADP + phosphate + 5 H(+)(out)
- AtpB, FoF1-type ATP synthase, membrane subunit a (COG0356; EC 7.1.2.2): RHOLA_RS02085 (WP_227818792.1, 273 aa)
  ATP + H2O + 4 H(+)(in) = ADP + phosphate + 5 H(+)(out)
- AtpF, FoF1-type ATP synthase, membrane subunit b or b' (COG0711; EC 7.1.2.2): RHOLA_RS02095 (WP_038502026.1, 191 aa)
  ATP + H2O + 4 H(+)(in) = ADP + phosphate + 5 H(+)(out)
- AtpE, FoF1-type ATP synthase, membrane subunit c/Archaeal/vacuolar-type H+-ATPase, subunit K (COG0636; EC 7.1.2.2): RHOLA_RS02090 (WP_038502025.1, 76 aa)
  ATP + H2O + 4 H(+)(in) = ADP + phosphate + 5 H(+)(out)
Not found in this genome: AtpI (COG3312), AtpZ (COG5336), Atp1 (COG5756), AtpR (COG5757)
